L-proline degradation into L-glutamate in Mycolicibacterium confluentis

Class: Amino-acid degradation. Proteins placed by automatic annotation (unreviewed entries).

Sub-pathway: L-glutamate from L-proline
Step 1 of 2: proline dehydrogenase (EC 1.5.5.2). Genes: MCNF_08800 (A0A7I7XSR8)
  L-proline + a quinone = (S)-1-pyrroline-5-carboxylate + a quinol + H(+) [RHEA:23784]
Step 2 of 2: L-glutamate gamma-semialdehyde dehydrogenase (EC 1.2.1.88). Genes: pruA (MCNF_08790, A0A7I7XSX7)
  L-glutamate 5-semialdehyde + NAD(+) + H2O = L-glutamate + NADH + 2 H(+) [RHEA:30235]
